Alternate Carbon Metabolism in Pontibacter actiniarum DSM 19842
Subsystem of EMBL GEMs Pontibacter actiniarum DSM 19842, a genome-scale metabolic model of Pontibacter actiniarum DSM 19842. It holds 80 reactions and 63 genes.
The model file names no subsystems; reactions are grouped by the subsystem or pathway that their identifiers have in BiGG, VMH, KEGG or MetaCyc, so a group may be only a fragment of its pathway.

1. 5-dehydro-D-gluconate reductase (5DGLCNR), EC 1.1.1.69
   5-Dehydro-D-gluconate + H+ + NADPH ⇌ D-Gluconate + NADP+  (cytosol)
   Genes: WP_025604399.1 or WP_025608023.1

2. Gluconokinase (GNK), EC 2.7.1.12
   ATP + D-Gluconate → 6-Phospho-D-gluconate + ADP + H+  (cytosol)
   Genes: WP_025604108.1

3. Arabinose-5-phosphate isomerase (A5PISO), EC 5.3.1.13
   D-Ribulose 5-phosphate ⇌ D-Arabinose 5-phosphate  (cytosol)
   Genes: WP_025609211.1

4. N-acetylmuramate 6-phosphate hydrolase (ACM6PH), EC 4.2.1.126
   N-acetylmuramate 6-phosphate + H2O → N-Acetyl-D-glucosamine 6-phosphate + D-Lactate  (cytosol)
   Genes: WP_025608228.1

5. N-acetylglucosamine-6-phosphate deacetylase (AGDC), EC 3.5.1.25
   N-Acetyl-D-glucosamine 6-phosphate + H2O → Acetate + D-Glucosamine 6-phosphate  (cytosol)
   Genes: WP_025604916.1

6. Glucosamine-6-phosphate deaminase (G6PDA), EC 3.5.99.6
   D-Glucosamine 6-phosphate + H2O → D-Fructose 6-phosphate + Ammonium  (cytosol)
   Genes: WP_071784584.1

7. Mannose-6-phosphate isomerase (MAN6PI), EC 5.3.1.8
   D-Mannose 6-phosphate ⇌ D-Fructose 6-phosphate  (cytosol)
   Genes: WP_025604490.1 or WP_025607598.1

8. N-acetylmannosamine 6-phosphate epimerase (AMANAPEr), EC 5.1.3.9
   N-Acetyl-D-mannosamine 6-phosphate ⇌ N-Acetyl-D-glucosamine 6-phosphate  (cytosol)

9. N-Acetylneuraminate lyase (ACNML), EC 4.1.3.3
   N-Acetylneuraminate → N-Acetyl-D-mannosamine + Pyruvate  (cytosol)

10. N-acetyl-D-mannosamine kinase (AMANK), EC 2.7.1.60
   N-Acetyl-D-mannosamine + ATP → N-Acetyl-D-mannosamine 6-phosphate + ADP + H+  (cytosol)

11. Alcohol dehydrogenase (methanol) (ALCD1), EC 1.1.1.244
   Methanol + NAD+ ⇌ Formaldehyde + H+ + NADH  (cytosol)

12. Aldehyde dehydrogenase (propanal, NADP) (ALDD3y)
   H2O + NADP+ + Propanal → 2 H+ + NADPH + Propionate (n-C3:0)  (cytosol)
   Genes: WP_025605309.1

13. Aldehyde dehydrogenase (butanal, NAD) (ALDD4)
   Butanal + H2O + NAD+ → Butyrate (n-C4:0) + 2 H+ + NADH  (cytosol)
   Genes: WP_025607902.1

14. Butyraldehyde:ferredoxin oxidoreductase (BUTAFDOR)
   Butanal + H2O + Ferredoxin (oxidized form 4:2) ⇌ Butyrate (n-C4:0) + 3 H+ + Ferredoxin (reduced form 4:2)  (cytosol)

15. Pyruvate synthase (POR3b)
   2-Oxobutanoate + CoA + Ferredoxin (oxidized form 4:2) ⇌ CO2 + H+ + Propanoyl-CoA + Ferredoxin (reduced form 4:2)  (cytosol)

16. 4-methyl-2-oxopentaoate dehydrogenase (ferredoxin) (VOR1b)
   4-Methyl-2-oxopentanoate + CoA + Ferredoxin (oxidized form 4:2) ⇌ CO2 + H+ + Isovaleryl-CoA + Ferredoxin (reduced form 4:2)  (cytosol)

17. 3-oxoacid CoA-transferase (Succinyl-CoA: 3-methylbutanoate) (OCOAT2r)
   Succinyl-CoA + 3-Methylbutanoic acid ⇌ Succinate + Isovaleryl-CoA  (cytosol)

18. L-fucose isomerase (ARABDI), EC 5.3.1.3
   D Arabinose ⇌ D-Ribulose  (cytosol)
   Genes: WP_025608899.1

19. Arginine deiminase (ARGDr), EC 3.5.3.6
   L-Arginine + H2O → L-Citrulline + Ammonium  (cytosol)
   Genes: WP_025609423.1

20. 3,5-cyclic-nucleotide phosphodiesterase (CDGUNPD)
   H2O + Cyclic diguanosine monophosphate → H+ + 5-Phosphoguanylyl(3->5)guanosine  (cytosol)
   Genes: WP_025604935.1 or WP_025606506.1 or WP_025607667.1 or WP_025608508.1

21. Cytidine hydrolase (CYTDH), EC 3.2.2.8
   Cytidine + H2O → Cytosine + D-Ribose  (cytosol)

22. Ribokinase (RBK), EC 2.7.1.15
   ATP + D-Ribose → ADP + H+ + Alpha-D-Ribose 5-phosphate  (cytosol)
   Genes: WP_025604560.1

23. Galactitol-1-phosphate dehydrogenase (GLTPD), EC 1.1.1.251, 1.1.1.
   Galactitol 1-phosphate + NAD+ ⇌ H+ + NADH + D-Tagatose 6-phosphate  (cytosol)

24. Phosphofructokinase (PFK_2), EC 2.7.1.56
   ATP + D-Tagatose 6-phosphate → ADP + H+ + D-Tagatose 1,6-biphosphate  (cytosol)
   Genes: WP_025605972.1 or WP_025607481.1

25. Tagatose-bisphosphate aldolase (TGBPA), EC 4.1.2.40
   D-Tagatose 1,6-biphosphate ⇌ Dihydroxyacetone phosphate + Glyceraldehyde 3-phosphate  (cytosol)

26. Glycerol-3-phosphate dehydrogenase (NADP) (G3PD2), EC 1.1.1.94
   Glycerol 3-phosphate + NADP+ ⇌ Dihydroxyacetone phosphate + H+ + NADPH  (cytosol)
   Genes: WP_036775527.1

27. Glycerol kinase (GLYK), EC 2.7.1.30
   ATP + Glycerol → ADP + Glycerol 3-phosphate + H+  (cytosol)
   Genes: WP_025607253.1

28. Glucuronate isomerase (D-glucuronate) (GUI1), EC 5.3.1.12
   D-Glucuronate ⇌ D-Fructuronate  (cytosol)
   Genes: WP_025608014.1

29. Mannonate oxidoreductase (MANAO), EC 1.1.1.57
   D-Mannonate + NAD+ ⇌ D-Fructuronate + H+ + NADH  (cytosol)

30. Glucuronate isomerase (D-galacturonate) (GUI2), EC 5.3.1.12
   D-Galacturonate ⇌ D-Tagaturonate  (cytosol)
   Genes: WP_025608014.1

31. 3-hydroxyadipyl-CoA dehydrogenase (NAD+) (HADPCOADH3), EC 1.1.1.35
   (3S)-3-Hydroxyadipyl-CoA + NAD+ ⇌ H+ + NADH + 3-Oxoadipyl-CoA  (cytosol)
   Genes: WP_025608426.1 or WP_025608719.1

32. Hydroxypyruvate isomerase (HPYRI), EC 5.3.1.22
   Hydroxypyruvate ⇌ 2-Hydroxy-3-oxopropanoate  (cytosol)

33. Tartronate semialdehyde reductase (TRSARr), EC 1.1.1.60
   2-Hydroxy-3-oxopropanoate + H+ + NADH ⇌ (R)-Glycerate + NAD+  (cytosol)

34. Hydroxypyruvate reductase (NADH) (HPYRRx), EC 1.1.1.81
   H+ + Hydroxypyruvate + NADH → (R)-Glycerate + NAD+  (cytosol)
   Genes: WP_025604581.1 or WP_025604758.1 or WP_025606347.1

35. Hydroxypyruvate reductase (NADPH) (HPYRRy), EC 1.1.1.81
   H+ + Hydroxypyruvate + NADPH → (R)-Glycerate + NADP+  (cytosol)
   Genes: WP_025604581.1

36. Ketoinositol reductase (INOSR)
   Myo-Inositol + NADP+ ⇌ H+ + NADPH + 2-Inosose  (cytosol)
   Genes: WP_025607502.1

37. B-galactosidase (LACZ), EC 3.2.1.23
   H2O + Lactose → D-Galactose + D-Glucose  (cytosol)
   Genes: WP_071784596.1

38. Galactokinase (GALKr), EC 2.7.1.6
   ATP + D-Galactose ⇌ ADP + Alpha-D-Galactose 1-phosphate + H+  (cytosol)

39. Xylose isomerase (XYLI2), EC 5.3.1.5
   D-Glucose ⇌ D-Fructose  (cytosol)
   Genes: WP_025608026.1

40. B-galactosidase (LACZpp), EC 3.2.1.23
   H2O + Lactose → D-Galactose + D-Glucose  (periplasm)
   Genes: WP_025608020.1 or WP_071784596.1

41. Lactaldehyde dehydrogenase (LCADi), EC 1.2.1.22
   H2O + L-Lactaldehyde + NAD+ → 2 H+ + L-Lactate + NADH  (cytosol)
   Genes: WP_025605309.1 or WP_025607902.1

42. Lacaldehyde reductase (S-propane-1,2-diol forming) (LCARS), EC 1.1.1.77
   H+ + L-Lactaldehyde + NADH ⇌ (S)-Propane-1,2-diol + NAD+  (cytosol)
   Genes: WP_025606568.1

43. Methylmalonyl-CoA mutase (MMM)
   Succinyl-CoA → (S)-Methylmalonyl-CoA  (cytosol)
   Genes: WP_025609336.1

44. Methylmalonyl-CoA decarboxylase (MMCD), EC 4.1.1.9
   H+ + (S)-Methylmalonyl-CoA → CO2 + Propanoyl-CoA  (cytosol)

45. Methylmalonyl-CoA epimerase (MME), EC 5.1.99.1
   (R)-Methylmalonyl-CoA ⇌ (S)-Methylmalonyl-CoA  (cytosol)
   Genes: WP_025607154.1

46. Methylmalonyl-CoA mutase (MMM2), EC 5.4.99.2
   Succinyl-CoA → (R)-Methylmalonyl-CoA  (cytosol)
   Genes: WP_025609336.1 or (WP_025609336.1 and WP_025609337.1)

47. D-mannonate hydrolyase (MNNH), EC 4.2.1.8
   D-Mannonate → 2-Dehydro-3-deoxy-D-gluconate + H2O  (cytosol)
   Genes: WP_025608015.1

48. 2-dehydro-3-deoxygluconokinase (DDGLK), EC 2.7.1.45
   2-Dehydro-3-deoxy-D-gluconate + ATP → 2-Dehydro-3-deoxy-D-gluconate 6-phosphate + ADP + H+  (cytosol)
   Genes: WP_025608028.1

49. Phosphoglucomutase (PGMT), EC 5.4.2.5
   D-Glucose 1-phosphate ⇌ D-Glucose 6-phosphate  (cytosol)
   Genes: WP_025605804.1 or WP_025608592.1

50. Alpha,alpha-trehalose-phosphate synthase (UDP-forming) (TRE6PS), EC 2.4.1.15
   D-Glucose 6-phosphate + UDPglucose → H+ + Alpha,alpha'-Trehalose 6-phosphate + UDP  (cytosol)
   Genes: WP_025607178.1

51. Trehalose-6-phosphate hydrolase (TRE6PH), EC 3.2.1.93
   H2O + Alpha,alpha'-Trehalose 6-phosphate → D-Glucose 6-phosphate + D-Glucose  (cytosol)
   Genes: WP_025605086.1 or WP_025607186.1

52. Phosphomannomutase (PMANM), EC 5.4.2.8
   D-Mannose 1-phosphate ⇌ D-Mannose 6-phosphate  (cytosol)
   Genes: WP_025606605.1 or WP_025607598.1 or WP_025608241.1

53. Phosphopentomutase 2 (deoxyribose) (PPM2), EC 5.4.2.7
   2-Deoxy-D-ribose 1-phosphate ⇌ 2-Deoxy-D-ribose 5-phosphate  (cytosol)

54. Deoxyribose-phosphate aldolase (DRPA), EC 4.1.2.4
   2-Deoxy-D-ribose 5-phosphate → Acetaldehyde + Glyceraldehyde 3-phosphate  (cytosol)
   Genes: WP_025609098.1

55. Aldehyde dehydrogenase (acetaldehyde, NAD) (ALDD2x), EC 1.2.1.5
   Acetaldehyde + H2O + NAD+ → Acetate + 2 H+ + NADH  (cytosol)
   Genes: WP_025605309.1 or WP_025606568.1 or WP_025607902.1 or WP_025609106.1

56. Aldehyde dehydrogenase (acetaldehyde, NADP) (ALDD2y), EC 1.2.1.5
   Acetaldehyde + H2O + NADP+ → Acetate + 2 H+ + NADPH  (cytosol)
   Genes: WP_025605309.1

57. Sucrose hydrolyzing enzyme (SUCR), EC 3.2.1.48
   H2O + Sucrose → D-Fructose + D-Glucose  (cytosol)
   Genes: WP_025605086.1

58. Alpha,alpha-trehalase (periplasm) (TREHpp), EC 3.2.1.28
   H2O + Trehalose → 2 D-Glucose  (periplasm)
   Genes: WP_071784647.1

59. UDPglucose 4-epimerase (UDPG4E), EC 5.1.3.2
   UDPglucose ⇌ UDPgalactose  (cytosol)
   Genes: WP_025603850.1 or WP_025604458.1 or WP_025606143.1 or WP_025607504.1 or WP_025607506.1 or WP_025607607.1 or WP_025608778.1

60. Xylose isomerase (XYLI1), EC 5.3.1.5
   D-Xylose ⇌ D-Xylulose  (cytosol)
   Genes: WP_025608026.1

61. Xylulokinase (XYLK), EC 2.7.1.17
   ATP + D-Xylulose → ADP + H+ + D-Xylulose 5-phosphate  (cytosol)
   Genes: WP_025607279.1 or WP_025608025.1

62. Amylomaltase (maltotriose) (AMALT1), EC 2.4.1.25
   Maltose + Maltotriose → D-Glucose + Maltotetraose  (cytosol)
   Genes: WP_036776072.1

63. Amylomaltase (maltotetraose) (AMALT2), EC 2.4.1.25
   Maltose + Maltotetraose → D-Glucose + Maltopentaose  (cytosol)
   Genes: WP_036776072.1

64. Amylomaltase (maltopentaose) (AMALT3), EC 2.4.1.25
   Maltose + Maltopentaose → D-Glucose + Maltohexaose  (cytosol)
   Genes: WP_036776072.1

65. Amylomaltase (maltohexaose) (AMALT4), EC 2.4.1.25
   Maltose + Maltohexaose → D-Glucose + Maltoheptaose  (cytosol)
   Genes: WP_036776072.1

66. Maltodextrin glucosidase (maltoheptaose) (MLTG5), EC 3.2.1.20
   H2O + Maltoheptaose → D-Glucose + Maltohexaose  (cytosol)
   Genes: WP_025605086.1 or WP_025605917.1

67. Maltodextrin glucosidase (maltohexaose) (MLTG4), EC 3.2.1.20
   H2O + Maltohexaose → D-Glucose + Maltopentaose  (cytosol)
   Genes: WP_025605086.1 or WP_025605917.1

68. Maltodextrin glucosidase (maltopentaose) (MLTG3), EC 3.2.1.74
   H2O + Maltopentaose → D-Glucose + Maltotetraose  (cytosol)
   Genes: WP_025605086.1 or WP_025605917.1

69. Maltodextrin glucosidase (maltotetraose) (MLTG2)
   H2O + Maltotetraose → D-Glucose + Maltotriose  (cytosol)
   Genes: WP_025605086.1 or WP_025605917.1

70. Maltodextrin glucosidase (maltotriose) (MLTG1), EC 3.2.1.20
   H2O + Maltotriose → D-Glucose + Maltose  (cytosol)
   Genes: WP_025605086.1 or WP_025605917.1

71. Maltose trehalose isomerase (MTI), EC 5.4.99.16
   Trehalose ⇌ Maltose  (cytosol)
   Genes: WP_025605648.1 or WP_025607184.1

72. Maltooligosyltrehalose synthase (maltotetraose) (MOTS1)
   Maltotetraose → Maltosyltrehalose  (cytosol)
   Genes: WP_025607192.1

73. Maltooligosyltrehalose trehalohydrolase (maltosyltrehalose) (MOTH1)
   H2O + Maltosyltrehalose → Maltose + Trehalose  (cytosol)
   Genes: WP_036776490.1

74. Alpha,alpha-trehalase (TREH), EC 3.2.1.28
   H2O + Trehalose → 2 D-Glucose  (cytosol)
   Genes: WP_071784647.1

75. Maltooligosyltrehalose synthase (maltopentaose) (MOTS2)
   Maltopentaose → Maltotriosyltrehalose  (cytosol)
   Genes: WP_025607192.1

76. Maltooligosyltrehalose trehalohydrolase (maltotriosyltrehalose) (MOTH2)
   H2O + Maltotriosyltrehalose → Maltotriose + Trehalose  (cytosol)
   Genes: WP_036776490.1

77. Maltooligosyltrehalose synthase (maltohexaose) (MOTS3)
   Maltohexaose → Maltotetraosyltrehalose  (cytosol)
   Genes: WP_025607192.1

78. Maltooligosyltrehalose trehalohydrolase (maltotetraosyltrehalose) (MOTH3)
   H2O + Maltotetraosyltrehalose → Maltotetraose + Trehalose  (cytosol)
   Genes: WP_036776490.1

79. Maltooligosyltrehalose synthase (maltoheptaose) (MOTS4)
   Maltoheptaose → Maltopentaosyltrehalose  (cytosol)
   Genes: WP_025607192.1

80. Maltooligosyltrehalose trehalohydrolase (maltopentaosyltrehalose) (MOTH4)
   H2O + Maltopentaosyltrehalose → Maltopentaose + Trehalose  (cytosol)
   Genes: WP_036776490.1